MapMan bin: Protein biosynthesis > ribosome biogenesis > small ribosomal subunit (SSU) > SSU processome > pre-40S ribosomal subunit nuclear assembly > UtpA module > assembly factor (SWA1)
Species: Marchantia polymorpha
Database: MapMan bin assignment (MapMan store resource 538)
Identifier: 17.1.3.2.1.2.3
Parent bin: Protein biosynthesis > ribosome biogenesis > small ribosomal subunit (SSU) > SSU processome > pre-40S ribosomal subunit nuclear assembly > UtpA module

Genes assigned to this bin (1):
- mapoly0066s0060
